Organism: Zostera marina
Source: ZmarinaCyc enzyme list, placed on PMN pathways by enzyme name (computationally predicted pathway/genome database)

Reactions in order:
1. spermidine + NAD+ => (E)-(4-aminobutylidene)(3-aminopropyl)amine + NADH + H+
   enzyme: deoxyhypusine synthase, encoded by Zosma03g21290
2. (E)-(4-aminobutylidene)(3-aminopropyl)amine + a [deoxyhypusine synthase]-L-lysine => a [deoxyhypusine synthase]-N-(4-aminobutylidene)-lysine + propane-1,3-diamine
   enzyme: deoxyhypusine synthase, encoded by Zosma03g21290
3. a [deoxyhypusine synthase]-N-(4-aminobutylidene)-lysine + an [eIF5A-precursor]-lysine => an [eIF5A-precursor]-N-(4-aminobutylidene)-lysine + a [deoxyhypusine synthase]-L-lysine + H+
   enzyme: deoxyhypusine synthase, encoded by Zosma03g21290
4. an [eIF5A-precursor]-N-(4-aminobutylidene)-lysine + NADH + H+ => an [eIF5A-precursor]-deoxyhypusine + NAD+
   enzyme: deoxyhypusine synthase, encoded by Zosma03g21290
5. an [eIF5A-precursor]-deoxyhypusine + dioxygen + a reduced two electron carrier => an [eIF5A]-hypusine + H2O + an oxidized electron carrier (EC 1.14.99.29)
   enzyme: deoxyhypusine hydroxylase, encoded by Zosma01g22010

Genes (2): Zosma03g21290, Zosma01g22010

The pathway described above is: hypusine biosynthesis

Identifier: PWY-5905
Pathway class: Modification of Amino Acid Within Proteins
Evidence in the reference record: computational

Summary (from the reference record of this pathway):
The eucaryotic translation initiation factor 5A (elF-5A) present in all eucaryotic cells undergo post translational modification to become activate, which then participates in the initiation of protein synthesis. The elF-5A modification involves the addition of a butylamine residue derived from spermidine to a highly conserved lysine in the elF-5A [PMID 11278418]. This results in the formation of an unusual amino acid called hypusine and yields the activated elF-5A. The biosynthesis of hypusine occurs exclusively in this protein by two enzymatic steps, the first being deoxyhypusine synthase and the second being deoxyhypusine hydroxylase [PMID 10542236]. The biosynthesis of hypusine involves two enzymatic steps, the first of these enzymes have been isolated and characterized from several plants and homologue's for the second have been identified in Arabidopsis and Oryza genome sequence, though their isolation has not been done yet. In tomato, the finding that there is an increase in the abundance of DHS mRNA as well as elf5A mRNA senescing flowers and fruits as well as environmentally stressed leaves indicates that this enzyme plays a role in programmed cell death [PMID 11278418]. The antisense suppression of deoxyhypusine synthase in tomato dealys fruit softening and alters growth and development [PMID 15951486]. The biosynthesis of hypusine is found in eukaryotes and the DHS and DOHH enzymes are highly conserved indicating that the fundamental cellular function of elF5A is maintained in mammalian cell proliferation. The strict substrate specificity for hypusine modification provides a window for drug targeting of the enzymes involved in biosynthesis particularly in aberrant cell proliferation [PMID 17476569].
